One subsystem of Gut microbiome atlas model msp_1208, a genome-scale metabolic model of unclassified Lactobacillus (metagenomic species pangenome msp_1208): 17 reactions.
The model file names no subsystems; reactions are grouped by the subsystem or pathway that their identifiers have in BiGG, VMH, KEGG or MetaCyc, so a group may be only a fragment of its pathway.

1. L-Tyrosine:tRNA(Tyr) ligase (AMP-forming), EC 6.1.1.1
   ATP + H+ + L-Tyrosine + tRNA(Tyr) -> PPi + AMP + L-Tyrosyl-tRNA(Tyr)  (cytosol)

2. L-Alanine:tRNA(Ala) ligase (AMP-forming), EC 6.1.1.7
   ATP + L-Alanine + H+ + tRNA(Ala) -> PPi + AMP + L-Alanyl-tRNA  (cytosol)

3. L-Arginine:tRNA(Arg) ligase (AMP-forming), EC 6.1.1.19
   ATP + L-Arginine + H+ + tRNA(Arg) -> PPi + AMP + L-Arginyl-tRNA  (cytosol)

4. L-Asparagine:tRNA(Asn) ligase (AMP-forming), EC 6.1.1.22
   ATP + H+ + L-Asparagine + tRNA(Asn) -> PPi + AMP + Asn-tRNA(Asn)  (cytosol)

5. L-Cysteine:tRNA(Cys) ligase (AMP-forming), EC 6.1.1.16
   ATP + H+ + L-Cysteine + tRNA(Cys) -> PPi + AMP + L-Cysteinyl-tRNA(Cys)  (cytosol)

6. Glycine:tRNA(Gly) ligase (AMP-forming), EC 6.1.1.14
   ATP + Glycine + H+ + tRNA(Gly) -> PPi + AMP + Glycyl-tRNA(Gly)  (cytosol)

7. L-Histidine:tRNA(His) ligase (AMP-forming), EC 6.1.1.21
   ATP + H+ + L-Histidine + tRNA(His) -> PPi + AMP + L-Histidyl-tRNA(His)  (cytosol)

8. L-Isoleucine:tRNA(Ile) ligase (AMP-forming), EC 6.1.1.5
   ATP + H+ + L-Isoleucine + tRNA(Ile) -> PPi + AMP + L-Isoleucyl-tRNA(Ile)  (cytosol)

9. L-Leucine:tRNA(Leu) ligase (AMP-forming), EC 6.1.1.4
   ATP + H+ + L-Leucine + tRNA(Leu) -> PPi + AMP + L-Leucyl-tRNA  (cytosol)

10. L-Methionine:tRNAMet ligase (AMP-forming), EC 6.1.1.10
   ATP + L-Methionine + H+ + tRNA(Met) -> PPi + AMP + L-Methionyl-tRNA  (cytosol)

11. L-Phenylalanine:tRNA(Ala) ligase (AMP-forming), EC 6.1.1.20
   ATP + L-Phenylalanine + H+ + tRNA(Phe) -> PPi + AMP + L-Phenylalanyl-tRNA(Phe)  (cytosol)

12. L-Proline:tRNA(Pro) ligase (AMP-forming), EC 6.1.1.15
   ATP + H+ + L-Proline + tRNA(Pro) -> PPi + AMP + L-Prolyl-tRNA(Pro)  (cytosol)

13. L-Serine:tRNA(Ser) ligase (AMP-forming), EC 6.1.1.11
   ATP + L-Serine + tRNA(Ser) -> PPi + AMP + L-Seryl-tRNA(Ser)  (cytosol)

14. L-Threonine:tRNA(Thr) ligase (AMP-forming), EC 6.1.1.3
   ATP + L-Threonine + tRNA(Thr) -> PPi + AMP + L-Threonyl-tRNA(Thr)  (cytosol)

15. L-Tryptophan -tRNA(Trp) ligase (AMP-forming), EC 6.1.1.2
   ATP + L-Tryptophan + H+ + tRNA(Trp) -> PPi + AMP + L-Tryptophanyl-tRNA(Trp)  (cytosol)

16. L-Valine:tRNAVal ligase (AMP-forming), EC 6.1.1.9
   ATP + H+ + L-Valine + tRNA(Val) -> PPi + AMP + L-Valyl-tRNA(Val)  (cytosol)

17. L-Aspartate:tRNA(Asp) ligase (AMP-forming), EC 6.1.1.12, 6.1.1.23
   ATP + L-Aspartate + H+ + tRNA(Asp) -> PPi + AMP + L-Aspartyl-tRNA(Asp)  (cytosol)

Subsystem: Aminoacyl-tRNA biosynthesis